A KEGG organism pathway
Organism: Acinetobacter schindleri (Prokaryotes > Bacteria > other Gammaproteobacteria > Acinetobacter)
Derived from the reference map by orthology, which does not show that the pathway is active here.
Only part of this genome's gene assignments is listed here.

Reactions
Links L-Aspartate 4-semialdehyde and L-2,4-Diaminobutanoate. L-Glutamate + L-Aspartate 4-semialdehyde <=> 2-Oxoglutarate + L-2,4-Diaminobutanoate (R06977, EC 2.6.1.76). Catalysed by diaminobutyrate-2-oxoglutarate transaminase: dat (AsACE_CH00994).
Links L-2,4-Diaminobutanoate and 1,3-Diaminopropane. L-2,4-Diaminobutanoate <=> 1,3-Diaminopropane + CO2 (R07650, EC 4.1.1.86). Catalysed by L-2,4-diaminobutyrate decarboxylase: ddc (AsACE_CH00995).

This pathway is Biosynthesis of various siderophores - Acinetobacter schindleri.
KEGG pathway asj00975
Class: Metabolism > Biosynthesis of other secondary metabolites
